Pathway: Glycine, serine and threonine metabolism - Flavihumibacter fluvii
KEGG pathway flc00260
Organism: Flavihumibacter fluvii (Prokaryotes > Bacteria > Bacteroidota > Flavihumibacter)
The steps and any description are KEGG's general ones. This genome's genes are matched to them by orthology.
Class: Metabolism > Amino acid metabolism

Serine is derived from 3-phospho-D-glycerate, an intermediate of glycolysis, and glycine is derived from serine. Threonine is an essential amino acid, which animals cannot synthesize. In bacteria and plants, threonine is derived from aspartate.

Threonine biosynthesis, aspartate => homoserine => threonine (module M00018, complete in this genome):
Step 1: L-Aspartate => 4-Phospho-L-aspartate. ATP + L-Aspartate <=> ADP + 4-Phospho-L-aspartate (R00480, EC 2.7.2.4). Catalysed by aspartate kinase: KJS93_08405, KJS93_10885; bifunctional aspartokinase / homoserine dehydrogenase 1: thrA (KJS93_10570).
Step 2: 4-Phospho-L-aspartate => L-Aspartate 4-semialdehyde. L-Aspartate 4-semialdehyde + Orthophosphate + NADP+ <=> 4-Phospho-L-aspartate + NADPH + H+ (R02291, EC 1.2.1.11). Catalysed by aspartate-semialdehyde dehydrogenase: KJS93_14890.
Step 3: L-Aspartate 4-semialdehyde <=> L-Homoserine. L-Homoserine + NAD+ <=> L-Aspartate 4-semialdehyde + NADH + H+ (R01773, EC 1.1.1.3). Catalysed by homoserine dehydrogenase: KJS93_00475; bifunctional aspartokinase / homoserine dehydrogenase 1: thrA. Alternatively: L-Homoserine + NADP+ <=> L-Aspartate 4-semialdehyde + NADPH + H+ (R01775, EC 1.1.1.3). Catalysed by homoserine dehydrogenase: KJS93_00475; bifunctional aspartokinase / homoserine dehydrogenase 1: thrA.
Step 4: L-Homoserine => O-Phospho-L-homoserine. ATP + L-Homoserine <=> ADP + O-Phospho-L-homoserine (R01771, EC 2.7.1.39). Catalysed by homoserine kinase: KJS93_10575.
Step 5: O-Phospho-L-homoserine => L-Threonine. O-Phospho-L-homoserine + H2O <=> L-Threonine + Orthophosphate (R01466, EC 4.2.3.1). Catalysed by threonine synthase: thrC (KJS93_10580).

Betaine biosynthesis, choline => betaine (module M00555, complete in this genome):
Step 1: Choline => Betaine aldehyde. Choline + Acceptor <=> Betaine aldehyde + Reduced acceptor (R01025, EC 1.1.99.1). Catalysed by choline dehydrogenase: betA (KJS93_18745).
Step 2: Betaine aldehyde => Betaine. Betaine aldehyde + NAD+ + H2O <=> Betaine + NADH + 2 H+ (R02565, EC 1.2.1.8). Catalysed by betaine-aldehyde dehydrogenase: betB (KJS93_18740). Alternatively: Betaine aldehyde + NADP+ + H2O <=> Betaine + NADPH + 2 H+ (R02566, EC 1.2.1.8). Catalysed by betaine-aldehyde dehydrogenase: betB.

Glycine cleavage system (module M00621, complete in this genome):
Step 1: Glycine + Lipoylprotein <=> [Protein]-S8-aminomethyldihydrolipoyllysine + CO2 (R03425, EC 1.4.4.2). Catalysed by glycine cleavage system P protein (glycine dehydrogenase): gcvP (KJS93_05100).
Step 2: [Protein]-S8-aminomethyldihydrolipoyllysine + Tetrahydrofolate <=> Dihydrolipoylprotein + 5,10-Methylenetetrahydrofolate + Ammonia (R04125, EC 2.1.2.10). Catalysed by glycine cleavage system T protein (aminomethyltransferase): gcvT (KJS93_17170).
Step 3: Dihydrolipoylprotein => Lipoylprotein. Dihydrolipoylprotein + NAD+ <=> Lipoylprotein + NADH + H+ (R03815, EC 1.8.1.4). Catalysed by dihydrolipoyl dehydrogenase: lpdA (KJS93_09110).
Step 4: From the substrate of step 2: Glycine + Tetrahydrofolate => Ammonia + 5,10-Methylenetetrahydrofolate. Glycine + Tetrahydrofolate + NAD+ <=> 5,10-Methylenetetrahydrofolate + Ammonia + CO2 + NADH + H+ (R01221, EC 1.4.1.27). Catalysed by glycine cleavage system P protein (glycine dehydrogenase): gcvP; dihydrolipoyl dehydrogenase: lpdA; glycine cleavage system T protein (aminomethyltransferase): gcvT; glycine cleavage system H protein: gcvH (KJS93_14010), KJS93_14840.

Betaine degradation, bacteria, betaine => pyruvate (module M00975, partly present):
Step 1: Betaine => N,N-Dimethylglycine. Betaine + NADH + H+ + Oxygen <=> N,N-Dimethylglycine + NAD+ + Formaldehyde + H2O (R13016, EC 1.14.13.251). Catalysed by glycine betaine monooxygenase A: KJS93_18730.
Step 2: N,N-Dimethylglycine => Sarcosine. N,N-Dimethylglycine + Tetrahydrofolate + Oxygen <=> Sarcosine + 5,10-Methylenetetrahydrofolate + Hydrogen peroxide (R01564, EC 1.5.3.10). Catalysed by dimethylglycine oxidase: KJS93_18725.
Step 3: Sarcosine => Glycine. Sarcosine + H2O + Oxygen <=> Glycine + Formaldehyde + Hydrogen peroxide (R00610, EC 1.5.3.1). Catalysed by sarcosine oxidase, subunit alpha: KJS93_18710; sarcosine oxidase, subunit beta: KJS93_18720; sarcosine oxidase, subunit delta: KJS93_18715; sarcosine oxidase, subunit gamma: KJS93_18705. Alternatively: Sarcosine + Tetrahydrofolate + Oxygen <=> Glycine + 5,10-Methylenetetrahydrofolate + Hydrogen peroxide (R12967, EC 1.5.3.24). Catalysed by sarcosine oxidase, subunit alpha: KJS93_18710; sarcosine oxidase, subunit beta: KJS93_18720; sarcosine oxidase, subunit delta: KJS93_18715; sarcosine oxidase, subunit gamma: KJS93_18705.
Step 4: Glycine <=> L-Serine. 5,10-Methylenetetrahydrofolate + Glycine + H2O <=> Tetrahydrofolate + L-Serine (R00945, EC 2.1.2.1). Catalysed by glycine hydroxymethyltransferase: KJS93_21630.
Step 5: L-Serine => Pyruvate. L-Serine <=> Pyruvate + Ammonia (R00220, EC 4.3.1.17, 4.3.1.19). Catalysed by L-serine dehydratase: KJS93_08850, KJS93_01870; threonine dehydratase: ilvA (KJS93_10525).

Serine biosynthesis, glycerate-3P => serine (module M00020, partly present):
Step 1: 3-Phospho-D-glycerate <=> 3-Phosphonooxypyruvate. 3-Phospho-D-glycerate + NAD+ <=> 3-Phosphonooxypyruvate + NADH + H+ (R01513, EC 1.1.1.95). Catalysed by D-3-phosphoglycerate dehydrogenase / 2-oxoglutarate reductase: KJS93_20755, serA (KJS93_06490).
Step 2: 3-Phosphonooxypyruvate <=> O-Phospho-L-serine. O-Phospho-L-serine + 2-Oxoglutarate <=> 3-Phosphonooxypyruvate + L-Glutamate (R04173, EC 2.6.1.52). Catalysed by phosphoserine aminotransferase: serC (KJS93_14395).
Step 3: O-Phospho-L-serine => L-Serine. Reaction R00582. No gene is listed for this step.

Further reactions:
  L-Serine + L-Homocysteine => L-Cystathionine. L-Serine + L-Homocysteine <=> L-Cystathionine + H2O (R01290, EC 4.2.1.22). Catalysed by cystathionine beta-synthase: KJS93_01545.
  L-Threonine <=> Glycine. L-Threonine <=> Glycine + Acetaldehyde (R00751, EC 4.1.2.48). Catalysed by threonine aldolase: ltaE (KJS93_05950).
  Glycine <=> L-2-Amino-3-oxobutanoic acid. Acetyl-CoA + Glycine <=> CoA + L-2-Amino-3-oxobutanoic acid (R00371, EC 2.3.1.29). Catalysed by glycine C-acetyltransferase: kbl (KJS93_19780), KJS93_01495.
  Aminoacetone => Methylglyoxal. Aminoacetone + H2O + Oxygen <=> Methylglyoxal + Ammonia + Hydrogen peroxide (R02529, EC 1.4.3.4). Catalysed by monoamine oxidase: KJS93_09865.
  Glycine <=> L-Allothreonine. L-Allothreonine <=> Glycine + Acetaldehyde (R06171, EC 4.1.2.48). Catalysed by threonine aldolase: ltaE.
  L-Threonine => 2-Oxobutanoate. L-Threonine <=> 2-Oxobutanoate + Ammonia (R00996, EC 4.3.1.19). Catalysed by threonine dehydratase: ilvA.
  L-Serine <=> D-Serine (R00589, EC 5.1.1.10). Catalysed by amino-acid racemase: KJS93_17975.
  L-Serine => L-Cysteine. L-Serine + Hydrogen sulfide <=> L-Cysteine + H2O (R00891, EC 4.2.1.22). Catalysed by cystathionine beta-synthase: KJS93_01545.
  L-Serine => Phosphatidylserine. CDP-diacylglycerol + L-Serine <=> CMP + Phosphatidylserine (R01800, EC 2.7.8.8). Catalysed by CDP-diacylglycerol---serine O-phosphatidyltransferase: pssA (KJS93_11150).
  L-Serine => L-Tryptophan. L-Serine + Indoleglycerol phosphate <=> L-Tryptophan + D-Glyceraldehyde 3-phosphate + H2O (R02722, EC 4.2.1.20). Catalysed by tryptophan synthase alpha chain: trpA (KJS93_04590); tryptophan synthase beta chain: trpB (KJS93_04585).
  D-Glycerate <=> Hydroxypyruvate. D-Glycerate + NAD+ <=> Hydroxypyruvate + NADH + H+ (R01388, EC 1.1.1.29). Catalysed by glycerate dehydrogenase: KJS93_01415.
  D-Glycerate => 2-Phospho-D-glycerate. D-Glycerate + ATP <=> 2-Phospho-D-glycerate + ADP (R08572, EC 2.7.1.165). Catalysed by glycerate 2-kinase: KJS93_02295.
  2-Phospho-D-glycerate <=> 3-Phospho-D-glycerate (R01518, EC 5.4.2.12). Catalysed by 2,3-bisphosphoglycerate-independent phosphoglycerate mutase: gpmI (KJS93_20485).

Modules complete in this genome:
  Threonine biosynthesis, aspartate => homoserine => threonine (M00018)
  Betaine biosynthesis, choline => betaine (M00555)
  Glycine cleavage system (M00621)
